L-tryptophan biosynthesis in Mycobacterium kyorinense

Class: Amino-acid biosynthesis. Proteins placed by automatic annotation (unreviewed entries).

Sub-pathway: L-tryptophan from chorismate
Step 1 of 5: anthranilate synthase (EC 4.1.3.27). Genes: trpE (AWC14_16005, A0A1X1XCU9)
  chorismate + L-glutamine = anthranilate + pyruvate + L-glutamate + H(+) [RHEA:21732]
Step 3 of 5: phosphoribosylanthranilate isomerase (EC 5.3.1.24); 1-(5-phosphoribosyl)-5-[(5-phosphoribosylamino)methylideneamino]imidazole-4-carboxamide isomerase (EC 5.3.1.16). Genes: priA (AWC14_16055, A0A1X1XCV9)
  N-(5-phospho-beta-D-ribosyl)anthranilate = 1-(2-carboxyphenylamino)-1-deoxy-D-ribulose 5-phosphate [RHEA:21540]
  1-(5-phospho-beta-D-ribosyl)-5-[(5-phospho-beta-D-ribosylamino)methylideneamino]imidazole-4-carboxamide = 5-[(5-phospho-1-deoxy-D-ribulos-1-ylimino)methylamino]-1-(5-phospho-beta-D-ribosyl)imidazole-4-carboxamide [RHEA:15469]
Step 4 of 5: indole-3-glycerol-phosphate synthase (EC 4.1.1.48). Genes: trpC (AWC14_15995, A0A1X1XD15)
  1-(2-carboxyphenylamino)-1-deoxy-D-ribulose 5-phosphate + H(+) = (1S,2R)-1-C-(indol-3-yl)glycerol 3-phosphate + CO2 + H2O [RHEA:23476]
Step 5 of 5: tryptophan synthase (EC 4.2.1.20). Genes: trpA (AWC14_15985, A0A1X1XD24), trpB (AWC14_15990, A0A1X1XDC6)
  (1S,2R)-1-C-(indol-3-yl)glycerol 3-phosphate + L-serine = D-glyceraldehyde 3-phosphate + L-tryptophan + H2O [RHEA:10532]
